MapMan bin: Coenzyme metabolism > chlorophyll metabolism > chlorophyll catabolism > chlorophyll b reductase complex > component NYC1
Species: Durio zibethinus
Database: MapMan bin assignment (PLAZA 5.0)
Identifier: 7.13.2.4.1
Parent bin: Coenzyme metabolism > chlorophyll metabolism > chlorophyll catabolism > chlorophyll b reductase complex

Genes assigned to this bin (1):
- Duzib150G0136
